One subsystem of EMBL GEMs Kriegella aquimaris DSM 19886, a genome-scale metabolic model of Kriegella aquimaris DSM 19886: 9 reactions and 9 genes.
The model file names no subsystems; reactions are grouped by the subsystem or pathway that their identifiers have in BiGG, VMH, KEGG or MetaCyc, so a group may be only a fragment of its pathway.

1. Acetate kinase, EC 2.7.2.15
   Acetate + ATP <=> Acetyl phosphate + ADP  (cytosol)
   Genes: WP_089890625.1

2. Phosphotransacetylase, EC 2.3.1.8
   Acetyl-CoA + Phosphate <=> Acetyl phosphate + CoA  (cytosol)
   Genes: WP_089890629.1

3. Acetyl-CoA synthetase, EC 6.2.1.1
   Acetate + ATP + CoA => Acetyl-CoA + AMP + Diphosphate  (cytosol)
   Genes: WP_089885362.1

4. Acetaldehyde dehydrogenase (acetylating), EC 1.2.1.10
   Acetaldehyde + CoA + NAD+ <=> Acetyl-CoA + H+ + NADH  (cytosol)
   Genes: WP_089884386.1 and WP_089895472.1

5. Aldose reductase (acetol)
   Acetol + H+ + NADPH => (S)-Propane-1,2-diol + NADP+  (cytosol)

6. D-Lactaldehyde NAD+ oxidoreductase (glutathione-formylating)
   Reduced glutathione + D-Lactaldehyde + NAD+ <=> H+ + (R)-S-Lactoylglutathione + NADH  (cytosol)
   Genes: WP_089890547.1

7. D-lactate dehydrogenase, EC 1.1.1.28
   D-Lactate + NAD+ <=> H+ + NADH + Pyruvate  (cytosol)
   Genes: WP_089884988.1

8. Alcohol dehydrogenase  reverse rxn  acetaldehyde   ethanol, EC 1.1.1.71
   Acetaldehyde + H+ + NADH => Ethanol + NAD+  (cytosol)
   Genes: WP_089884368.1

9. Alcohol dehydrogenase (ethanol), EC 1.1.1.71
   Ethanol + NAD+ <=> Acetaldehyde + H+ + NADH  (cytosol)
   Genes: WP_089884368.1 or WP_089886391.1 or WP_089890547.1

Genes: WP_089884386.1, WP_089895472.1, WP_089890625.1, WP_089885362.1, WP_089884368.1, WP_089886391.1, WP_089890547.1, WP_089884988.1, WP_089890629.1

Subsystem: Pyruvate metabolism